# Citrate cycle (TCA cycle) - Rhodococcus sp. 008
KEGG pathway rhod00020
Organism: Rhodococcus sp. 008 (Prokaryotes > Bacteria > Actinomycetota > Rhodococcus)
Genes are placed on KEGG's reference pathway by orthology. The organism may not use every step.
Class: Metabolism > Carbohydrate metabolism

The citrate cycle (TCA cycle, Krebs cycle) is an important aerobic pathway for the final steps of the oxidation of carbohydrates and fatty acids. The cycle starts with acetyl-CoA, the activated form of acetate, derived from glycolysis and pyruvate oxidation for carbohydrates and from beta oxidation of fatty acids. The two-carbon acetyl group in acetyl-CoA is transferred to the four-carbon compound of oxaloacetate to form the six-carbon compound of citrate. In a series of reactions two carbons in citrate are oxidized to CO2 and the reaction pathway supplies NADH for use in the oxidative phosphorylation and other metabolic processes. The pathway also supplies important precursor metabolites including 2-oxoglutarate. At the end of the cycle the remaining four-carbon part is transformed back to oxaloacetate. According to the genome sequence data, many organisms seem to lack genes for the full cycle, but contain genes for specific segments.

Citrate cycle (TCA cycle, Krebs cycle) (module M00009, complete in this genome):
1) Acetyl-CoA + Oxaloacetate <=> Citrate. Citrate + CoA <=> Acetyl-CoA + H2O + Oxaloacetate (R00351, EC 2.3.3.1, 2.3.3.5). Catalysed by citrate synthase: AOT96_03250, AOT96_03270; 2-methylcitrate synthase: AOT96_05220.
2) Citrate <=> Isocitrate. Citrate <=> cis-Aconitate + H2O (R01325, EC 4.2.1.3). Catalysed by aconitate hydratase A / 2-methylisocitrate dehydratase: acnA (AOT96_25500). Then: Isocitrate <=> cis-Aconitate + H2O (R01900, EC 4.2.1.3). Catalysed by aconitate hydratase A / 2-methylisocitrate dehydratase: acnA. Alternatively: Citrate <=> Isocitrate (R01324, EC 4.2.1.3). Catalysed by aconitate hydratase A / 2-methylisocitrate dehydratase: acnA.
3) Isocitrate => 2-Oxoglutarate. Isocitrate + NADP+ <=> Oxalosuccinate + NADPH + H+ (R01899, EC 1.1.1.42). Catalysed by isocitrate dehydrogenase: AOT96_20480. Then: Oxalosuccinate <=> 2-Oxoglutarate + CO2 (R00268, EC 1.1.1.42). Catalysed by isocitrate dehydrogenase: AOT96_20480. Alternatively: Isocitrate + NADP+ <=> 2-Oxoglutarate + CO2 + NADPH + H+ (R00267, EC 1.1.1.42). Catalysed by isocitrate dehydrogenase: AOT96_20480.
4) 2-Oxoglutarate + Enzyme N6-(lipoyl)lysine => [Dihydrolipoyllysine-residue succinyltransferase] S-succinyldihydrolipoyllysine. 2-Oxoglutarate + Thiamin diphosphate <=> 3-Carboxy-1-hydroxypropyl-ThPP + CO2 (R00621, EC 1.2.4.2). Catalysed by multifunctional 2-oxoglutarate metabolism enzyme: kgd (AOT96_00790). Then: 3-Carboxy-1-hydroxypropyl-ThPP + Enzyme N6-(lipoyl)lysine <=> [Dihydrolipoyllysine-residue succinyltransferase] S-succinyldihydrolipoyllysine + Thiamin diphosphate (R03316, EC 1.2.4.2). Catalysed by multifunctional 2-oxoglutarate metabolism enzyme: kgd. Alternatively: 2-Oxoglutarate + Enzyme N6-(lipoyl)lysine <=> [Dihydrolipoyllysine-residue succinyltransferase] S-succinyldihydrolipoyllysine + CO2 (R01700, EC 1.2.4.2). Catalysed by multifunctional 2-oxoglutarate metabolism enzyme: kgd.
5) [Dihydrolipoyllysine-residue succinyltransferase] S-succinyldihydrolipoyllysine <=> Succinyl-CoA + Enzyme N6-(dihydrolipoyl)lysine. Succinyl-CoA + Enzyme N6-(dihydrolipoyl)lysine <=> CoA + [Dihydrolipoyllysine-residue succinyltransferase] S-succinyldihydrolipoyllysine (R02570, EC 2.3.1.61). Catalysed by 2-oxoglutarate dehydrogenase E2 component (dihydrolipoamide succinyltransferase): AOT96_05170; multifunctional 2-oxoglutarate metabolism enzyme: kgd.
6) Enzyme N6-(dihydrolipoyl)lysine <=> Enzyme N6-(lipoyl)lysine. Enzyme N6-(dihydrolipoyl)lysine + NAD+ <=> Enzyme N6-(lipoyl)lysine + NADH + H+ (R07618, EC 1.8.1.4). Catalysed by dihydrolipoyl dehydrogenase: AOT96_03160, AOT96_05195, AOT96_10135, AOT96_11045, AOT96_18180.
7) Succinyl-CoA <=> Succinate. ATP + Succinate + CoA <=> ADP + Orthophosphate + Succinyl-CoA (R00405, EC 6.2.1.5). Catalysed by succinyl-CoA synthetase alpha subunit: AOT96_02350; succinyl-CoA synthetase beta subunit: AOT96_02355. Alternatively: Succinyl-CoA + Acetate <=> Acetyl-CoA + Succinate (R10343, EC 2.8.3.18). Catalysed by succinyl-CoA:acetate CoA-transferase: AOT96_08215.
8) Succinate <=> Fumarate. Quinone + Succinate <=> Hydroquinone + Fumarate (R02164, EC 1.3.5.1). Catalysed by succinate dehydrogenase flavoprotein subunit: sdhA (AOT96_07850), AOT96_20665; succinate dehydrogenase iron-sulfur subunit: AOT96_07855, AOT96_20660; succinate dehydrogenase cytochrome b subunit: AOT96_07845, AOT96_20675; succinate dehydrogenase membrane anchor subunit: AOT96_20670.
9) Fumarate <=> (S)-Malate. (S)-Malate <=> Fumarate + H2O (R01082, EC 4.2.1.2). Catalysed by fumarate hydratase, class I: AOT96_01220; fumarate hydratase, class II: aspA (AOT96_01360).
10) (S)-Malate => Oxaloacetate. (S)-Malate + NAD+ <=> Oxaloacetate + NADH + H+ (R00342, EC 1.1.1.37). Catalysed by malate dehydrogenase: AOT96_24840. Alternatively: (S)-Malate + Quinone <=> Oxaloacetate + Hydroquinone (R00361, EC 1.1.5.4). Catalysed by malate dehydrogenase (quinone): AOT96_23385.

Pyruvate oxidation, pyruvate => acetyl-CoA (module M00307, complete in this genome):
1) Pyruvate + Thiamin diphosphate => 2-(alpha-Hydroxyethyl)thiamine diphosphate. Pyruvate + Thiamin diphosphate <=> 2-(alpha-Hydroxyethyl)thiamine diphosphate + CO2 (R00014, EC 1.2.4.1). Catalysed by pyruvate dehydrogenase E1 component: AOT96_10825, AOT96_28405.
2) 2-(alpha-Hydroxyethyl)thiamine diphosphate + Enzyme N6-(lipoyl)lysine <=> [Dihydrolipoyllysine-residue acetyltransferase] S-acetyldihydrolipoyllysine + Thiamin diphosphate (R03270, EC 1.2.4.1). Catalysed by pyruvate dehydrogenase E1 component: AOT96_10825, AOT96_28405.
3) [Dihydrolipoyllysine-residue acetyltransferase] S-acetyldihydrolipoyllysine <=> Acetyl-CoA + Enzyme N6-(dihydrolipoyl)lysine. Acetyl-CoA + Enzyme N6-(dihydrolipoyl)lysine <=> CoA + [Dihydrolipoyllysine-residue acetyltransferase] S-acetyldihydrolipoyllysine (R02569, EC 2.3.1.12). Catalysed by pyruvate dehydrogenase E2 component (dihydrolipoyllysine-residue acetyltransferase): AOT96_03165, AOT96_11040, AOT96_28070.
Alternative to steps 1-3: Pyruvate => Acetyl-CoA. Pyruvate + CoA + NAD+ <=> Acetyl-CoA + CO2 + NADH + H+ (R00209, EC 1.2.1.104). Catalysed by pyruvate dehydrogenase E1 component: AOT96_10825, AOT96_28405; dihydrolipoyl dehydrogenase: AOT96_03160, AOT96_05195, AOT96_10135, AOT96_11045, AOT96_18180; pyruvate dehydrogenase E2 component (dihydrolipoyllysine-residue acetyltransferase): AOT96_03165, AOT96_11040, AOT96_28070.
4) Enzyme N6-(dihydrolipoyl)lysine <=> Enzyme N6-(lipoyl)lysine. Reaction R07618 (AOT96_03160, AOT96_05195, AOT96_10135, AOT96_11045, AOT96_18180), as in step 6 of module M00009.

Further reactions:
Oxaloacetate => Phosphoenolpyruvate. GTP + Oxaloacetate <=> GDP + Phosphoenolpyruvate + CO2 (R00431, EC 4.1.1.32). Catalysed by phosphoenolpyruvate carboxykinase (GTP): AOT96_15785, AOT96_30810.
Oxaloacetate => Phosphoenolpyruvate. ITP + Oxaloacetate <=> IDP + Phosphoenolpyruvate + CO2 (R00726, EC 4.1.1.32). Catalysed by phosphoenolpyruvate carboxykinase (GTP): AOT96_15785, AOT96_30810.
Pyruvate => Oxaloacetate. ATP + Pyruvate + HCO3- <=> ADP + Orthophosphate + Oxaloacetate (R00344, EC 6.4.1.1). Catalysed by pyruvate carboxylase: AOT96_22860.

Modules complete in this genome:
Citrate cycle, first carbon oxidation, oxaloacetate => 2-oxoglutarate (M00010)
Citrate cycle, second carbon oxidation, 2-oxoglutarate => oxaloacetate (M00011)
Gluconeogenesis, oxaloacetate => fructose-6P (M00003)
Citrate cycle (TCA cycle, Krebs cycle) (M00009)
Pyruvate oxidation, pyruvate => acetyl-CoA (M00307)
Methylcitrate cycle (M00982)
